# DNA damage response > mismatch repair (MMR)

Organism: Glycine max
Source: MapMan bin assignment (PLAZA 5.0)

DNA damage response > mismatch repair (MMR) > MSH2-x mismatch repair heterodimer components (6):
- Glyma.03G219033
- LOC100776965 (DNA mismatch repair protein MSH7)
- LOC100789883 (DNA mismatch repair protein MSH3)
- LOC100792272 (DNA mismatch repair protein MSH2)
- LOC100811104 (DNA mismatch repair protein MSH6)
- LOC100818859 (DNA mismatch repair protein MSH7)

DNA damage response > mismatch repair (MMR) > MLH1-PMS1 heterodimer (3):
LOC100802535, LOC100794788, LOC100793891

Identifier: 14.7
Parent bin: DNA damage response
Child terms with annotated genes: DNA damage response > mismatch repair (MMR) > MSH2-x mismatch repair heterodimer components (6); DNA damage response > mismatch repair (MMR) > MLH1-PMS1 heterodimer (3)
